# Photosynthesis > photophosphorylation > ATP synthase complex > membrane CF0 subcomplex > subunit c

Organism: Brassica napus
Source: MapMan bin assignment (PLAZA 5.0)

Genes assigned to this bin (1):
- BNapus_Darmor_BZH_scaffold_253p00030

Identifier: 1.1.9.1.4
Parent bin: Photosynthesis > photophosphorylation > ATP synthase complex > membrane CF0 subcomplex
